A KEGG organism pathway
Organism: Zobellella denitrificans (Prokaryotes > Bacteria > other Gammaproteobacteria > Zobellella)
The steps and any description are KEGG's general ones. This genome's genes are matched to them by orthology.

[Reaction sequence 1]
1) Betaine => N,N-Dimethylglycine. Betaine + NADH + H+ + Oxygen <=> N,N-Dimethylglycine + NAD+ + Formaldehyde + H2O (R13016, EC 1.14.13.251). Catalysed by glycine betaine monooxygenase A: AN401_07310; glycine betaine monooxygenase B: AN401_07305.
2) N,N-Dimethylglycine => Sarcosine. N,N-Dimethylglycine + 2 Oxidized ferredoxin + H2O <=> Sarcosine + Formaldehyde + 2 Reduced ferredoxin + 2 H+ (R13028, EC 1.5.7.3). Catalysed by N,N-dimethylglycine/sarcosine dehydrogenase: AN401_07360; N,N-dimethylglycine/sarcosine dehydrogenase ferredoxin subunit: AN401_07365; N,N-dimethylglycine/sarcosine catabolism electron transfer flavoprotein subunit alpha: AN401_07370; N,N-dimethylglycine/sarcosine catabolism electron transfer flavoprotein subunit beta: AN401_07375.
3) Sarcosine => Glycine. Sarcosine + H2O + Oxygen <=> Glycine + Formaldehyde + Hydrogen peroxide (R00610, EC 1.5.3.1). Catalysed by sarcosine oxidase: AN401_10885; sarcosine oxidase, subunit alpha: AN401_10765; sarcosine oxidase, subunit beta: AN401_10775; sarcosine oxidase, subunit delta: AN401_10770; sarcosine oxidase, subunit gamma: AN401_10760. Alternatively: Sarcosine + Tetrahydrofolate + Oxygen <=> Glycine + 5,10-Methylenetetrahydrofolate + Hydrogen peroxide (R12967, EC 1.5.3.24). Catalysed by sarcosine oxidase, subunit alpha: AN401_10765; sarcosine oxidase, subunit beta: AN401_10775; sarcosine oxidase, subunit delta: AN401_10770; sarcosine oxidase, subunit gamma: AN401_10760. Alternatively: Sarcosine + 2 Oxidized ferredoxin + H2O <=> Glycine + Formaldehyde + 2 Reduced ferredoxin + 2 H+ (R13029, EC 1.5.7.3). Catalysed by N,N-dimethylglycine/sarcosine dehydrogenase: AN401_07360; N,N-dimethylglycine/sarcosine dehydrogenase ferredoxin subunit: AN401_07365; N,N-dimethylglycine/sarcosine catabolism electron transfer flavoprotein subunit alpha: AN401_07370; N,N-dimethylglycine/sarcosine catabolism electron transfer flavoprotein subunit beta: AN401_07375.
4) Glycine <=> L-Serine. 5,10-Methylenetetrahydrofolate + Glycine + H2O <=> Tetrahydrofolate + L-Serine (R00945, EC 2.1.2.1). Catalysed by glycine hydroxymethyltransferase: glyA (AN401_04140), glyA (AN401_10780).
5) L-Serine => Pyruvate. L-Serine <=> Pyruvate + Ammonia (R00220, EC 4.3.1.17, 4.3.1.19). Catalysed by L-serine dehydratase: AN401_08800; threonine dehydratase: eutB (AN401_02295), AN401_18860.

[Reaction sequence 2]
1) L-Aspartate => 4-Phospho-L-aspartate. ATP + L-Aspartate <=> ADP + 4-Phospho-L-aspartate (R00480, EC 2.7.2.4). Catalysed by aspartate kinase: AN401_08190, AN401_11225; bifunctional aspartokinase / homoserine dehydrogenase 1: thrA (AN401_05885); bifunctional aspartokinase / homoserine dehydrogenase 2: AN401_17920.
2) 4-Phospho-L-aspartate => L-Aspartate 4-semialdehyde. L-Aspartate 4-semialdehyde + Orthophosphate + NADP+ <=> 4-Phospho-L-aspartate + NADPH + H+ (R02291, EC 1.2.1.11). Catalysed by aspartate-semialdehyde dehydrogenase: AN401_13950.
3) L-Aspartate 4-semialdehyde <=> L-Homoserine. L-Homoserine + NAD+ <=> L-Aspartate 4-semialdehyde + NADH + H+ (R01773, EC 1.1.1.3). Catalysed by homoserine dehydrogenase: AN401_18000; bifunctional aspartokinase / homoserine dehydrogenase 1: thrA; bifunctional aspartokinase / homoserine dehydrogenase 2: AN401_17920. Alternatively: L-Homoserine + NADP+ <=> L-Aspartate 4-semialdehyde + NADPH + H+ (R01775, EC 1.1.1.3). Catalysed by homoserine dehydrogenase: AN401_18000; bifunctional aspartokinase / homoserine dehydrogenase 1: thrA; bifunctional aspartokinase / homoserine dehydrogenase 2: AN401_17920.
4) L-Homoserine => O-Phospho-L-homoserine. ATP + L-Homoserine <=> ADP + O-Phospho-L-homoserine (R01771, EC 2.7.1.39). Catalysed by homoserine kinase: AN401_05890.
5) O-Phospho-L-homoserine => L-Threonine. O-Phospho-L-homoserine + H2O <=> L-Threonine + Orthophosphate (R01466, EC 4.2.3.1). Catalysed by threonine synthase: AN401_05895.

[Reaction sequence 3]
1) L-Aspartate => 4-Phospho-L-aspartate. Reaction R00480 (AN401_08190, AN401_11225, thrA, AN401_17920), as in step 1 of reaction sequence 2.
2) 4-Phospho-L-aspartate => L-Aspartate 4-semialdehyde. Reaction R02291 (AN401_13950), as in step 2 of reaction sequence 2.
3) L-Aspartate 4-semialdehyde => L-2,4-Diaminobutanoate. L-Glutamate + L-Aspartate 4-semialdehyde <=> 2-Oxoglutarate + L-2,4-Diaminobutanoate (R06977, EC 2.6.1.76). Catalysed by diaminobutyrate-2-oxoglutarate transaminase: AN401_08180; L-2,4-diaminobutyrate transaminase: AN401_02300.
4) L-2,4-Diaminobutanoate => N(gamma)-Acetyldiaminobutyrate. L-2,4-Diaminobutanoate + Acetyl-CoA <=> N(gamma)-Acetyldiaminobutyrate + CoA (R06978, EC 2.3.1.178). Catalysed by L-2,4-diaminobutyric acid acetyltransferase: AN401_08175.
5) N(gamma)-Acetyldiaminobutyrate => Ectoine. N(gamma)-Acetyldiaminobutyrate <=> H2O + Ectoine (R06979, EC 4.2.1.108). Catalysed by L-ectoine synthase: AN401_08185.

[Reaction sequence 4]
1) Ectoine => N(alpha)-Acetyl-L-2,4-diaminobutyrate. Ectoine + H2O <=> N(alpha)-Acetyl-L-2,4-diaminobutyrate (R09800, EC 3.5.4.44). Catalysed by ectoine hydrolase: AN401_02320, AN401_02345.
2) N(alpha)-Acetyl-L-2,4-diaminobutyrate => L-2,4-Diaminobutanoate. N(alpha)-Acetyl-L-2,4-diaminobutyrate + H2O <=> L-2,4-Diaminobutanoate + Acetate (R09801, EC 3.5.1.125). Catalysed by N2-acetyl-L-2,4-diaminobutanoate deacetylase: AN401_02315.
3) L-2,4-Diaminobutanoate => L-Aspartate 4-semialdehyde. Reaction R06977 (AN401_08180, AN401_02300), as in step 3 of reaction sequence 3.
4) L-Aspartate 4-semialdehyde => L-Aspartate. L-Aspartate 4-semialdehyde + NAD+ + H2O <=> L-Aspartate + NADH + H+ (R09805, EC 1.2.1.-). Catalysed by aspartate-semialdehyde dehydrogenase: AN401_02305.

[Reaction sequence 5]
1) 3-Phospho-D-glycerate <=> 3-Phosphonooxypyruvate. 3-Phospho-D-glycerate + NAD+ <=> 3-Phosphonooxypyruvate + NADH + H+ (R01513, EC 1.1.1.95). Catalysed by D-3-phosphoglycerate dehydrogenase / 2-oxoglutarate reductase: AN401_06460, AN401_08540.
2) 3-Phosphonooxypyruvate <=> O-Phospho-L-serine. O-Phospho-L-serine + 2-Oxoglutarate <=> 3-Phosphonooxypyruvate + L-Glutamate (R04173, EC 2.6.1.52). Catalysed by phosphoserine aminotransferase: AN401_11920.
3) O-Phospho-L-serine => L-Serine. O-Phospho-L-serine + H2O <=> L-Serine + Orthophosphate (R00582, EC 3.1.3.3). Catalysed by phosphoserine phosphatase: AN401_03250.

[Reaction sequence 6]
1) Choline => Betaine aldehyde. Choline + Acceptor <=> Betaine aldehyde + Reduced acceptor (R01025, EC 1.1.99.1). Catalysed by choline dehydrogenase: AN401_04120, AN401_06970.
2) Betaine aldehyde => Betaine. Betaine aldehyde + NAD+ + H2O <=> Betaine + NADH + 2 H+ (R02565, EC 1.2.1.8). Catalysed by betaine-aldehyde dehydrogenase: AN401_06975. Alternatively: Betaine aldehyde + NADP+ + H2O <=> Betaine + NADPH + 2 H+ (R02566, EC 1.2.1.8). Catalysed by betaine-aldehyde dehydrogenase: AN401_06975.

[Reaction sequence 7]
1) Glycine + Lipoylprotein <=> [Protein]-S8-aminomethyldihydrolipoyllysine + CO2 (R03425, EC 1.4.4.2). Catalysed by glycine cleavage system P protein (glycine dehydrogenase): AN401_06555.
2) [Protein]-S8-aminomethyldihydrolipoyllysine + Tetrahydrofolate <=> Dihydrolipoylprotein + 5,10-Methylenetetrahydrofolate + Ammonia (R04125, EC 2.1.2.10). Catalysed by glycine cleavage system T protein (aminomethyltransferase): gcvT (AN401_06545).
3) Dihydrolipoylprotein => Lipoylprotein. Dihydrolipoylprotein + NAD+ <=> Lipoylprotein + NADH + H+ (R03815, EC 1.8.1.4). Catalysed by dihydrolipoyl dehydrogenase: AN401_15505, AN401_15920.
4) From the substrate of step 2: Glycine + Tetrahydrofolate => Ammonia + 5,10-Methylenetetrahydrofolate. Glycine + Tetrahydrofolate + NAD+ <=> 5,10-Methylenetetrahydrofolate + Ammonia + CO2 + NADH + H+ (R01221, EC 1.4.1.27). Catalysed by glycine cleavage system P protein (glycine dehydrogenase): AN401_06555; dihydrolipoyl dehydrogenase: AN401_15505, AN401_15920; glycine cleavage system T protein (aminomethyltransferase): gcvT; glycine cleavage system H protein: AN401_06550.

[Further reactions]
  5-Hydroxyectoine <=> (2S,3S)-2-Acetamido-3-hydroxy-4-aminobutyrate. 5-Hydroxyectoine + H2O <=> (2S,3S)-2-Acetamido-3-hydroxy-4-aminobutyrate (R13638, EC 3.5.4.44). Catalysed by ectoine hydrolase: AN401_02320, AN401_02345.
  (2S,3S)-2-Acetamido-3-hydroxy-4-aminobutyrate => 4-Amino-L-allothreonine. (2S,3S)-2-Acetamido-3-hydroxy-4-aminobutyrate + H2O <=> 4-Amino-L-allothreonine + Acetate (R13639, EC 3.5.1.125). Catalysed by N2-acetyl-L-2,4-diaminobutanoate deacetylase: AN401_02315.
  L-Threonine <=> Glycine. L-Threonine <=> Glycine + Acetaldehyde (R00751, EC 4.1.2.48). Catalysed by threonine aldolase: AN401_02350.
  Glycine <=> L-2-Amino-3-oxobutanoic acid. Acetyl-CoA + Glycine <=> CoA + L-2-Amino-3-oxobutanoic acid (R00371, EC 2.3.1.29). Catalysed by glycine C-acetyltransferase: AN401_00780.
  Glycine <=> Glyoxylate. Glycine + 2-Oxoglutarate <=> Glyoxylate + L-Glutamate (R00372, EC 2.6.1.44). Catalysed by alanine-glyoxylate transaminase / serine-glyoxylate transaminase / serine-pyruvate transaminase: AN401_02935.
  Creatine => Sarcosine. Creatine + H2O <=> Sarcosine + Urea (R01566, EC 3.5.3.3). Catalysed by creatinase: AN401_07415.
  Glycine <=> L-Allothreonine. L-Allothreonine <=> Glycine + Acetaldehyde (R06171, EC 4.1.2.48). Catalysed by threonine aldolase: AN401_02350.
  L-Threonine => 2-Oxobutanoate. L-Threonine <=> 2-Oxobutanoate + Ammonia (R00996, EC 4.3.1.19). Catalysed by threonine dehydratase: eutB, AN401_18860.
  L-Threonine => L-2-Amino-3-oxobutanoic acid. L-Threonine + NAD+ <=> L-2-Amino-3-oxobutanoic acid + NADH + H+ (R01465, EC 1.1.1.103). Catalysed by threonine 3-dehydrogenase: tdh (AN401_00785).
  L-Serine <=> Hydroxypyruvate. L-Serine + Pyruvate <=> Hydroxypyruvate + L-Alanine (R00585, EC 2.6.1.51). Catalysed by alanine-glyoxylate transaminase / serine-glyoxylate transaminase / serine-pyruvate transaminase: AN401_02935.
  L-Serine <=> Glycine. L-Serine + Glyoxylate <=> Hydroxypyruvate + Glycine (R00588, EC 2.6.1.45). Catalysed by alanine-glyoxylate transaminase / serine-glyoxylate transaminase / serine-pyruvate transaminase: AN401_02935.
  L-Serine <=> D-Serine (R00589, EC 5.1.1.10). Catalysed by amino-acid racemase: AN401_12265.
  D-Serine <=> Pyruvate. D-Serine <=> Pyruvate + Ammonia (R00221, EC 4.3.1.18). Catalysed by D-serine dehydratase: AN401_03765.
  L-Serine => Phosphatidylserine. CDP-diacylglycerol + L-Serine <=> CMP + Phosphatidylserine (R01800, EC 2.7.8.8). Catalysed by CDP-diacylglycerol---serine O-phosphatidyltransferase: pssA (AN401_18555).
  L-Serine => L-Tryptophan. L-Serine + Indoleglycerol phosphate <=> L-Tryptophan + D-Glyceraldehyde 3-phosphate + H2O (R02722, EC 4.2.1.20). Catalysed by tryptophan synthase alpha chain: AN401_06010; tryptophan synthase beta chain: AN401_06015.
  D-Glycerate <=> Hydroxypyruvate. D-Glycerate + NAD+ <=> Hydroxypyruvate + NADH + H+ (R01388, EC 1.1.1.29, 1.1.1.81). Catalysed by glycerate dehydrogenase: AN401_03705; glyoxylate/hydroxypyruvate/2-ketogluconate reductase: AN401_00570.
  D-Glycerate <=> Hydroxypyruvate. D-Glycerate + NADP+ <=> Hydroxypyruvate + NADPH + H+ (R01392, EC 1.1.1.79, 1.1.1.81). Catalysed by glyoxylate/hydroxypyruvate/2-ketogluconate reductase: AN401_00570.
  D-Glycerate => 2-Phospho-D-glycerate. D-Glycerate + ATP <=> 2-Phospho-D-glycerate + ADP (R08572, EC 2.7.1.165). Catalysed by glycerate 2-kinase: AN401_00390.
  2-Phospho-D-glycerate <=> 3-Phospho-D-glycerate (R01518, EC 5.4.2.12). Catalysed by 2,3-bisphosphoglycerate-independent phosphoglycerate mutase: AN401_18255.

The pathway described above: Glycine, serine and threonine metabolism - Zobellella denitrificans
KEGG pathway zdf00260
Class: Metabolism > Amino acid metabolism

[Modules complete in this genome]
  Serine biosynthesis, glycerate-3P => serine (M00020)
  Ectoine biosynthesis, aspartate => ectoine (M00033)
  Threonine biosynthesis, aspartate => homoserine => threonine (M00018)
  Betaine biosynthesis, choline => betaine (M00555)
  Glycine cleavage system (M00621)
  Betaine degradation, bacteria, betaine => pyruvate (M00975)
  Ectoine degradation, ectoine => aspartate (M00919)
